Monocarboxylate transporter (MonoCarboxylate Transporter family, mct-6, UniProt O17328)

Organism: Caenorhabditis elegans

Transport
L-Lactic acid: Cytosol => Extracellular Space; transporter in Cell Membrane